Primary bile acid biosynthesis in Lentilactobacillus kisonensis DSM 19906 = JCM 15041
Subsystem of Lactobacillus kisonensis DSM 19906 = JCM 15041 (Tjmoutinho/Lactobacillus), a genome-scale metabolic model of Lentilactobacillus kisonensis DSM 19906 = JCM 15041. It holds 4 reactions and 6 genes.
The model file names no subsystems; reactions are grouped by the subsystem or pathway that their identifiers have in BiGG, VMH, KEGG or MetaCyc, so a group may be only a fragment of its pathway.

1. 3alpha,7alpha,12alpha-trihydroxy-5beta-cholanoyl-CoA:propanoyl-CoA C-acyltransferase, EC 2.3.1.176
   Propionyl-CoA + Choloyl-CoA ⇌ CoA + 3alpha,7alpha,12alpha-Trihydroxy-5beta-24-oxocholestanoyl-CoA  (cytosol)
   Genes: 1423766_._4_._peg_._1087 or 1423766_._4_._peg_._2052 or 1423766_._4_._peg_._2854 or 1423766_._4_._peg_._695

2. 3alpha,7alpha,12alpha,24-tetrahydroxy-5beta-cholestanoyl-CoA:NAD+ oxidoreductase, EC 1.1.1.35
   NAD + 3alpha,7alpha,12alpha,24-Tetrahydroxy-5beta-cholestanoyl-CoA ⇌ NADH + H+ + 3alpha,7alpha,12alpha-Trihydroxy-5beta-24-oxocholestanoyl-CoA  (cytosol)
   Genes: 1423766_._4_._peg_._2530 or 1423766_._4_._peg_._358

3. 3alpha,7alpha,24-trihydroxy-5beta-cholestanoyl-CoA:NAD+ oxidoreductase, EC 1.1.1.35
   NAD + 3alpha,7alpha,24-Trihydroxy-5beta-cholestanoyl-CoA ⇌ NADH + H+ + 3alpha,7alpha-Dihydroxy-5beta-24-oxocholestanoyl-CoA  (cytosol)
   Genes: 1423766_._4_._peg_._2530 or 1423766_._4_._peg_._358

4. Propanoyl-CoA:acetyl-CoA C-acyltransferase, EC 2.3.1.176
   Propionyl-CoA + Chenodeoxycholoyl-CoA ⇌ CoA + 3alpha,7alpha-Dihydroxy-5beta-24-oxocholestanoyl-CoA  (cytosol)
   Genes: 1423766_._4_._peg_._1087 or 1423766_._4_._peg_._2052 or 1423766_._4_._peg_._2854 or 1423766_._4_._peg_._695